Organism: Micromonospora endophytica. Proteins placed by automatic annotation (unreviewed entries).

Sub-pathway: 2-amino-4-hydroxy-6-hydroxymethyl-7,8-dihydropteridine diphosphate from 7,8-dihydroneopterin triphosphate
Step 3 of 4: dihydroneopterin aldolase (EC 4.1.2.25). Genes: folB (C1I93_04050, A0A2W2CKJ4)
  7,8-dihydroneopterin = 6-hydroxymethyl-7,8-dihydropterin + glycolaldehyde [RHEA:10540]
Step 4 of 4: 2-amino-4-hydroxy-6-hydroxymethyldihydropteridine diphosphokinase (EC 2.7.6.3). Genes: folK (C1I93_04055, A0A2W2CN51)
  6-hydroxymethyl-7,8-dihydropterin + ATP = (7,8-dihydropterin-6-yl)methyl diphosphate + AMP + H(+) [RHEA:11412]

Sub-pathway: 7,8-dihydrofolate from 2-amino-4-hydroxy-6-hydroxymethyl-7,8-dihydropteridine diphosphate and 4-aminobenzoate
Step 1 of 2: dihydropteroate synthase (EC 2.5.1.15). Genes: folP (C1I93_04045, A0A2W2CQ64)
  (7,8-dihydropterin-6-yl)methyl diphosphate + 4-aminobenzoate = 7,8-dihydropteroate + diphosphate [RHEA:19949]

Not placed at a step:
Other members. Genes: folP (C1I93_12235, A0A2W2CVG3)

Pathway: tetrahydrofolate biosynthesis (cofactor biosynthesis) in Micromonospora endophytica.
